A KEGG organism pathway
Organism: Mustela lutreola (European mink) (Eukaryotes > Animals > Mammals > Carnivora)
Derived from the reference map by orthology, which does not show that the pathway is active here.

Interactions and regulation (reference wiring, genes placed by orthology)
  GSTP1/131816599 [GSTP] has lost its interaction with 2-Amino-1-methyl-6-phenylimidazo[4,5-b]pyridine.
  CDKN1B has lost its interaction with the complex of CDK2 + CCNE1/CCNE2.
  The complex of CDK2 + CCNE1/CCNE2 phosphorylates RB1.
  PTEN group (PTEN, 131828977 [PTEN], 131828978 [PTEN], 131829020 [PTEN]) has lost its interaction with Phosphatidylinositol-3,4,5-trisphosphate.
  NKX3-1 has lost its interaction with AKT3/AKT2/AKT1.
  AKT3/AKT2/AKT1 activates MDM2, CHUK/IKBKB/IKBKG and MTOR by phosphorylation.
  AKT3/AKT2/AKT1 inhibits CASP9, BAD, FOXO1, CDKN1A, CDKN1B and GSK3B by phosphorylation.
  CHUK/IKBKB/IKBKG phosphorylates NFKBIA.
  MDM2 inhibits TP53.
  GSK3B inhibits ATF4 group (ATF4, CREB1, CREB5, CREB3L1, CREB3, CREB3L4, CREB3L3, CREB3L2, 131818296 [ATF4]) and CTNNB1 by phosphorylation.
  ATF4 group inhibits CREBBP/EP300.
  CREBBP/EP300 has lost its interaction with TP53.
  CTNNB1 inhibits CREBBP/EP300.
  CTNNB1 activates TCF7 group (TCF7, TCF7L1, TCF7L2, LEF1).
  TCF7 group induces expression of CCND1.
  E2F1/E2F2/E2F3 dissociates from RB1.
  EGF group (EGF, PDGFA, PDGFB, INS, PDGFC, PDGFD, IGF1, TGFA) activates EGFR group (EGFR, FGFR1, PDGFRA, ERBB2, INSRR, IGF1R, PDGFRB, FGFR2).
  EGFR group activates PIK3CD group (PIK3CD, PIK3CB, PIK3CA, PIK3R3, PIK3R2, PIK3R1) and GRB2.
  PIK3CD group activates PDPK1 and AKT3/AKT2/AKT1 via Phosphatidylinositol-3,4,5-trisphosphate.
  PDPK1 activates AKT3/AKT2/AKT1 by phosphorylation.
  GRB2 activates SOS2/SOS1.
  SOS2/SOS1 activates HRAS group (HRAS, KRAS, NRAS, 131810524 [NRAS]).
  HRAS group activates BRAF/RAF1/ARAF.
  BRAF/RAF1/ARAF activates MAP2K1/MAP2K2 by phosphorylation.
  MAP2K1/MAP2K2 activates MAPK1/MAPK3 by phosphorylation.
  MAPK1/MAPK3 acts indirectly on AR.
  NFKB1/RELA dissociates from NFKBIA.
  NFKB1/RELA induces expression of BCL2.
  Dihydrotestosterone activates the complex of AR + HSP90AB1 group (HSP90AB1, HSP90AA1, HSP90B1, 131827404 [HSP90A], 131832553 [HSP90A]).
  The complex of AR + HSP90AB1 group activates AR.
  Testosterone activates the complex of AR + HSP90AB1 group.
  Progesterone/Flutamide/Estradiol-17beta activates the complex of AR + HSP90AB1 group.

Genes
  PIK3CD (131809015): phosphatidylinositol 4,5-bisphosphate 3-kinase catalytic subunit delta isoform isoform X1 [K00922; EC 2.7.1.153]
  PIK3CB (131824589): phosphatidylinositol 4,5-bisphosphate 3-kinase catalytic subunit beta isoform isoform X1 [K00922; EC 2.7.1.153]
  PIK3CA (131824847): phosphatidylinositol 4,5-bisphosphate 3-kinase catalytic subunit alpha isoform [K00922; EC 2.7.1.153]
  PTEN (131828969): phosphatidylinositol 3,4,5-trisphosphate 3-phosphatase and dual-specificity protein phosphatase PTEN isoform X1 [K01110; EC 3.1.3.16, 3.1.3.48, 3.1.3.67]
  131828977: phosphatidylinositol-3,4,5-trisphosphate 3-phosphatase and dual-specificity protein phosphatase PTEN [K01110; EC 3.1.3.16, 3.1.3.48, 3.1.3.67]
  131828978: phosphatidylinositol-3,4,5-trisphosphate 3-phosphatase and dual-specificity protein phosphatase PTEN [K01110; EC 3.1.3.16, 3.1.3.48, 3.1.3.67]
  131829020: phosphatidylinositol-3,4,5-trisphosphate 3-phosphatase and dual-specificity protein phosphatase PTEN [K01110; EC 3.1.3.16, 3.1.3.48, 3.1.3.67]
  PLAT (131820479): tissue-type plasminogen activator [K01343; EC 3.4.21.68]
  PLAU (131828812): urokinase-type plasminogen activator [K01348; EC 3.4.21.73]
  131834652: matrix metalloproteinase-3 (stromelysin 1, progelatinase) [K01394; EC 3.4.24.17]
  MMP9 (131807533): matrix metalloproteinase-9 isoform X1 [K01403; EC 3.4.24.35]
  CTNNB1 (131824424): catenin beta-1 [K02105]
  BAD (131814653): bcl2-associated agonist of cell death [K02158]
  BCL2 (131811845): apoptosis regulator Bcl-2 isoform X1 [K02161]
  CDK2 (131838622): cyclin-dependent kinase 2 isoform X1 [K02206; EC 2.7.11.22]
  NFKB1 (131829855): nuclear factor NF-kappa-B p105 subunit isoform X1 [K02580]
  TCF7 (131832039): transcription factor 7 isoform X1 [K02620]
  PIK3R3 (131810162): phosphatidylinositol 3-kinase regulatory subunit gamma isoform X1 [K02649]
  PIK3R2 (131823754): phosphatidylinositol 3-kinase regulatory subunit beta [K02649]
  PIK3R1 (131832309): phosphatidylinositol 3-kinase regulatory subunit alpha isoform X1 [K02649]
  HRAS (131818337): GTPase HRas isoform X1 [K02833]
  GSK3B (131825080): glycogen synthase kinase-3 beta isoform X1 [K03083; EC 2.7.11.26]
  SOS2 (131836536): son of sevenless homolog 2 isoform X1 [K03099]
  SOS1 (131840500): son of sevenless homolog 1 isoform X1 [K03099]
  131827404: LOW QUALITY PROTEIN: heat shock protein HSP 90-alpha-like [K04079]
  131832553: LOW QUALITY PROTEIN: heat shock protein HSP 90-alpha-like [K04079]
  HSP90AB1 (131834029): heat shock protein HSP 90-beta [K04079]
  HSP90AA1 (131837003): heat shock protein HSP 90-alpha [K04079]
  EGF (131829316): pro-epidermal growth factor [K04357]
  PDGFA (131819467): platelet-derived growth factor subunit A isoform X1 [K04359]
  EGFR (131829150): epidermal growth factor receptor isoform X1 [K04361; EC 2.7.10.1]
  FGFR1 (131820646): fibroblast growth factor receptor 1 isoform X1 [K04362; EC 2.7.10.1]
  PDGFRA (131824031): platelet-derived growth factor receptor alpha [K04363; EC 2.7.10.1]
  GRB2 (131816784): growth factor receptor-bound protein 2 [K04364]
  BRAF (131829849): serine/threonine-protein kinase B-raf isoform X1 [K04365; EC 2.7.11.1]
  RAF1 (131824239): RAF proto-oncogene serine/threonine-protein kinase isoform X1 [K04366; EC 2.7.11.1]
  MAP2K1 (131835957): dual specificity mitogen-activated protein kinase kinase 1 isoform X1 [K04368; EC 2.7.12.2]
  MAP2K2 (131823312): dual specificity mitogen-activated protein kinase kinase 2 [K04369; EC 2.7.12.2]
  MAPK1 (131811758): mitogen-activated protein kinase 1 [K04371; EC 2.7.11.24]
  MAPK3 (131820131): mitogen-activated protein kinase 3 [K04371; EC 2.7.11.24]
  131818296: cyclic AMP-dependent transcription factor ATF-4-like [K04374]
  ATF4 (131839499): cyclic AMP-dependent transcription factor ATF-4 [K04374]
  IL1R2 (131807723): interleukin 1 receptor type II [K04387]
  CASP9 (131809520): caspase-9 isoform X1 [K04399; EC 3.4.22.62]
  TP53 (131815809): cellular tumor antigen p53 isoform X1 [K04451]
  AKT3 (131815063): RAC-gamma serine/threonine-protein kinase isoform X1 [K04456; EC 2.7.11.1]
  AKT2 (131817507): RAC-beta serine/threonine-protein kinase isoform X1 [K04456; EC 2.7.11.1]
  AKT1 (131837056): RAC-alpha serine/threonine-protein kinase [K04456; EC 2.7.11.1]
  CHUK (131828549): inhibitor of nuclear factor kappa-B kinase subunit alpha isoform X1 [K04467; EC 2.7.11.10]
  TCF7L1 (131840380): transcription factor 7-like 1 isoform X1 [K04490]
  TCF7L2 (131830678): transcription factor 7-like 2 isoform X1 [K04491]
  LEF1 (131829467): lymphoid enhancer-binding factor 1 isoform X1 [K04492]
  CREBBP (131819828): CREB-binding protein isoform X1 [K04498; EC 2.3.1.48]
  EP300 (131839523): histone acetyltransferase p300 [K04498; EC 2.3.1.48]
  CCND1 (131817001): G1/S-specific cyclin-D1 [K04503]
  INS (131817733): insulin isoform X1 [K04526]
  GRM1 (131833708): metabotropic glutamate receptor 1 isoform X1 [K04603]
  GRM5 (131839461): metabotropic glutamate receptor 5 isoform X1 [K04604]
  NFKBIA (131836470): NF-kappa-B inhibitor alpha [K04734]
  RELA (131815578): transcription factor p65 [K04735]
  ERBB2 (131815770): receptor tyrosine-protein kinase erbB-2 [K05083; EC 2.7.10.1]
  INSRR (131814907): insulin receptor-related protein [K05086; EC 2.7.10.1]
  IGF1R (131835676): insulin-like growth factor 1 receptor [K05087; EC 2.7.10.1]
  PDGFRB (131831763): platelet-derived growth factor receptor beta isoform X1 [K05089; EC 2.7.10.1]
  FGFR2 (131830605): fibroblast growth factor receptor 2 isoform X1 [K05093; EC 2.7.10.1]
  PDGFC (131831691): platelet-derived growth factor C isoform X1 [K05450]
  PDGFD (131834784): platelet-derived growth factor D isoform X1 [K05450]
  IGF1 (131839335): insulin-like growth factor I isoform X1 [K05459]
  CREB1 (131827517): cyclic AMP-responsive element-binding protein 1 isoform X1 [K05870]
  PDPK1 (131819765): 3-phosphoinositide-dependent protein kinase 1 isoform X1 [K06276; EC 2.7.11.1]
  RB1 (131813843): retinoblastoma-associated protein [K06618]
  E2F3 (131834799): transcription factor E2F3 isoform X1 [K06620]
  CDKN1B (131839026): cyclin-dependent kinase inhibitor 1B [K06624]
  CDKN1A (131833891): cyclin-dependent kinase inhibitor 1 [K06625]
  CCNE1 (131818272): G1/S-specific cyclin-E1 isoform X1 [K06626]
  CCNE2 (131826589): G1/S-specific cyclin-E2 [K06626]
  MDM2 (131839136): E3 ubiquitin-protein ligase Mdm2 isoform X1 [K06643; EC 2.3.2.27]
  FOXO1 (131813512): forkhead box protein O1 [K07201]
  MTOR (131810411): serine/threonine-protein kinase mTOR [K07203; EC 2.7.11.1]
  IKBKB (131820342): inhibitor of nuclear factor kappa-B kinase subunit beta isoform X1 [K07209; EC 2.7.11.10]
  IKBKG (131822182): NF-kappa-B essential modulator isoform X1 [K07210]
  KRAS (131838926): GTPase KRas isoform X1 [K07827]
  NRAS (131810307): GTPase NRas isoform X1 [K07828]
  131810524: LOW QUALITY PROTEIN: GTPase NRas-like [K07828]
  AR (131821159): androgen receptor [K08557]
  TGFA (131840269): protransforming growth factor alpha [K08774]
  ARAF (131821130): serine/threonine-protein kinase A-Raf isoform X1 [K08845; EC 2.7.11.1]
  CREB5 (131829554): cyclic AMP-responsive element-binding protein 5 isoform X1 [K09047]
  CREB3L1 (131811907): cyclic AMP-responsive element-binding protein 3-like protein 1 [K09048]
  CREB3 (131812775): cyclic AMP-responsive element-binding protein 3 isoform X1 [K09048]
  CREB3L4 (131814622): cyclic AMP-responsive element-binding protein 3-like protein 4 isoform X1 [K09048]
  CREB3L3 (131823313): cyclic AMP-responsive element-binding protein 3-like protein 3 [K09048]
  CREB3L2 (131829815): cyclic AMP-responsive element-binding protein 3-like protein 2 isoform X1 [K09048]
  ZEB1 (131838298): zinc finger E-box-binding homeobox 1 isoform X1 [K09299]
  NKX3-1 (131833980): homeobox protein Nkx-3.1 [K09348]
  E2F2 (131809711): transcription factor E2F2 [K09389]
  ERG (131825374): transcriptional regulator ERG isoform X1 [K09435]
  HSP90B1 (131839347): endoplasmin [K09487]
  TMPRSS2 (131825395): transmembrane protease serine 2 [K09633; EC 3.4.21.122]
  SRD5A2 (131840564): 3-oxo-5-alpha-steroid 4-dehydrogenase 2 [K12344; EC 1.3.1.22]
  FOLR2 (131807890): folate receptor beta [K13649]
  131807905: folate receptor alpha-like [K13649]
  FOLH1 (131839422): glutamate carboxypeptidase 2 isoform X1 [K14592; EC 3.4.17.21]
  SLC19A1 (131825479): solute carrier family 19 (folate transporter), member 1 [K14609]
  SLC46A1 (131815727): MFS transporter, PCFT/HCP family, solute carrier family 46 (folate transporter), member 1 [K14613]
  ETV5 (131824763): ETS translocation variant 5 [K15593]
  SPINT1 (131836122): Kunitz-type protease inhibitor 1 [K15619]
  PDGFB (131839489): platelet-derived growth factor subunit B isoform X1 [K17386]
  E2F1 (131807833): transcription factor E2F1 isoform X1 [K17454]
  GSTP1 (131816596): glutathione S-transferase P [K23790; EC 2.5.1.18]
  131816599: glutathione S-transferase P [K23790; EC 2.5.1.18]

This pathway is Prostate cancer - Mustela lutreola (European mink).
KEGG pathway mlk05215
Class: Human Diseases > Cancer: specific types
